Protein modification > phosphorylation > bifunctional cGMP-dependent protein kinase and phosphatase (PKG)
Avicennia marina, MapMan bin assignment (PLAZA 5.0)

Identifier: 18.4.23
Parent bin: Protein modification > phosphorylation

Genes assigned to this bin (1):
- MSTRG.26370
